# Protein homeostasis > ubiquitin-proteasome system > ubiquitin-fold protein deconjugation > ubiquitin deconjugation > UBP deubiquitinase activities > deubiquitinase (UBP27)

Organism: Ananas comosus
Source: MapMan bin assignment (PLAZA 5.0)

Genes assigned to this bin (2):
- LOC109714945 (ubiquitin carboxyl-terminal hydrolase 27-like)
- LOC109726125 (ubiquitin carboxyl-terminal hydrolase 27-like)

Identifier: 19.2.3.1.1.12
Parent bin: Protein homeostasis > ubiquitin-proteasome system > ubiquitin-fold protein deconjugation > ubiquitin deconjugation > UBP deubiquitinase activities
